Translation factors in Oleidesulfovibrio alaskensis G20

Genome GCF_000012665.1 (Thermodesulfobacteriota); 12 of 21 orthologous groups present.

- TufA, Translation elongation factor EF-Tu, a GTPase (COG0050): DDE_RS13700 (WP_011368756.1, 397 aa)
- Pth, Peptidyl-tRNA hydrolase (COG0193; EC 3.1.1.29): DDE_RS09805 (WP_011368028.1, 201 aa)
  an N-acyl-L-alpha-aminoacyl-tRNA + H2O = an N-acyl-L-amino acid + a tRNA + H(+)
- PrfA, Protein chain release factor RF1 (COG0216): DDE_RS13655 (WP_011368753.1, 357 aa)
- Efp, Translation elongation factor P (EF-P)/translation initiation factor 5A (eIF-5A) (COG0231): DDE_RS08970 (WP_011367867.1, 185 aa)
- Tsf, Translation elongation factor EF-Ts (COG0264): DDE_RS05130 (WP_011367159.1, 198 aa)
- InfC, Translation initiation factor IF-3 (COG0290): DDE_RS12155 (WP_011368470.1, 182 aa)
- InfA, Translation initiation factor IF-1 (COG0361): DDE_RS16590 (WP_011369287.1, 72 aa), DDE_RS17265 (WP_011369410.1, 72 aa)
- FusA, Translation elongation factor EF-G, a GTPase (COG0480): DDE_RS09485 (WP_011367965.1, 680 aa), DDE_RS10410 (WP_011368146.1, 693 aa), DDE_RS12630 (WP_011368561.1, 686 aa)
- InfB, Translation initiation factor IF-2, a GTPase (COG0532): DDE_RS14525 (WP_011368911.1, 984 aa)
- PrfB, Protein chain release factor PrfB (COG1186): DDE_RS00840 (WP_011366357.1, 143 aa), DDE_RS08230 (WP_011367730.1, 369 aa)
- SelB, Selenocysteine-specific translation elongation factor SelB (COG3276): DDE_RS14570 (WP_011368921.1, 644 aa)
- PrfC, Peptide chain release factor RF-3 (COG4108): DDE_RS16755 (WP_011369317.1, 528 aa)
Not found in this genome: SUI1 (COG0023), SUI2 (COG1093), GCD2 (COG1184), eRF1 (COG1503), GCD7 (COG1601), TIF6 (COG1976), EFB1 (COG2092), TEF1 (COG5256), GCD11 (COG5257)
